One subsystem of fwgem Scytosiphon promiscuus MALE, a genome-scale metabolic model of Scytosiphon promiscuus: 5 reactions and 6 genes.

- 2 ATP + L-glutamine + hydrogencarbonate + H2O -> L-glutamate + carbamoyl phosphate + 2 ADP + phosphate + 2 H+ in the cytosol. Carbon-dioxide:L-glutamine amido-ligase (ADP-forming,, encoded by (S_promiscuus_M_contig9_19091_1) or (S_promiscuus_M_contig22_6524_1) or (S_promiscuus_M_contig21_6160_1) or (S_promiscuus_M_contig30_9795_1).
- L-aspartate + carbamoyl phosphate <-> H+ + N-carbamoyl-L-aspartate + phosphate in the cytosol. Carbamoyl-phosphate:L-aspartate carbamoyltransferase, encoded by (S_promiscuus_M_contig9_19091_1) or (S_promiscuus_M_contig22_6524_1).
- (S)-dihydroorotate + H2O <-> H+ + N-carbamoyl-L-aspartate in the cytosol. (S)-Dihydroorotate amidohydrolase, encoded by (S_promiscuus_M_contig22_6524_1) or (S_promiscuus_M_contig9_19091_1) or (S_promiscuus_M_contig34_10786_1).
- diphosphate + orotidine 5'-phosphate <-> 5-phospho-α-D-ribose 1-diphosphate + orotate in the cytosol. Orotidine-5'-phosphate:pyrophosphate phosphoribosyltransferase, encoded by S_promiscuus_M_contig40_12771_1.
- H+ + orotidine 5'-phosphate -> CO2 + UMP in the cytosol. Orotidine-5'-phosphate carboxy-lyase, encoded by S_promiscuus_M_contig40_12771_1.

Genes: S_promiscuus_M_contig9_19091_1, S_promiscuus_M_contig22_6524_1, S_promiscuus_M_contig21_6160_1, S_promiscuus_M_contig30_9795_1, S_promiscuus_M_contig34_10786_1, S_promiscuus_M_contig40_12771_1

Subsystem: UMP biosynthesis II